Glutathione biosynthesis in Tolypocladium capitatum

Class: Sulfur metabolism. Proteins placed by automatic annotation (unreviewed entries).

Sub-pathway: glutathione from L-cysteine and L-glutamate
Step 1 of 2: glutamate--cysteine ligase (EC 6.3.2.2). Genes: TCAP_02359 (A0A2K3QJK2)
  L-cysteine + L-glutamate + ATP = gamma-L-glutamyl-L-cysteine + ADP + phosphate + H(+) [RHEA:13285]
Step 2 of 2: glutathione synthase (EC 6.3.2.3). Genes: TCAP_05967 (A0A2K3Q9C1)
  gamma-L-glutamyl-L-cysteine + glycine + ATP = glutathione + ADP + phosphate + H(+) [RHEA:13557]

Not placed at a step:
Other members. Genes: TCAP_01836 (A0A2K3QL18)
